# Phytohormone action > auxin > conjugation and degradation > indole-3-acetic acid dioxygenase

Organism: Triticum aestivum
Source: MapMan bin assignment (PLAZA 5.0)

Genes assigned to this bin (6):
LOC123041549, LOC123134141, LOC123041530, LOC123144670, LOC123185614, LOC123053622

Identifier: 11.2.3.4
Parent bin: Phytohormone action > auxin > conjugation and degradation
